Protoporphyrin-IX biosynthesis in Chitinophaga fulva

Class: Porphyrin-containing compound metabolism. Proteins placed by automatic annotation (unreviewed entries).

Sub-pathway: 5-aminolevulinate from L-glutamyl-tRNA(Glu)
Step 1 of 2: glutamyl-tRNA reductase (EC 1.2.1.70). Genes: hemA (HHL17_31610, A0A848GT41)
  (S)-4-amino-5-oxopentanoate + tRNA(Glu) + NADP(+) = L-glutamyl-tRNA(Glu) + NADPH + H(+) [RHEA:12344]
Step 2 of 2: glutamate-1-semialdehyde 2,1-aminomutase (EC 5.4.3.8). Genes: hemL (HHL17_31580, A0A848GYC7)
  (S)-4-amino-5-oxopentanoate = 5-aminolevulinate [RHEA:14265]

Sub-pathway: coproporphyrinogen-III from 5-aminolevulinate
Step 1 of 4: porphobilinogen synthase (EC 4.2.1.24). Genes: hemB (HHL17_31585, A0A848GWF0)
  2 5-aminolevulinate = porphobilinogen + 2 H2O + H(+) [RHEA:24064]
Step 4 of 4: uroporphyrinogen decarboxylase (EC 4.1.1.37). Genes: hemE (HHL17_31595, A0A848GYW3)
  uroporphyrinogen III + 4 H(+) = coproporphyrinogen III + 4 CO2 [RHEA:19865]

Sub-pathway: protoporphyrinogen-IX from coproporphyrinogen-III (AdoMet route)
Step 1 of 1: coproporphyrinogen dehydrogenase (EC 1.3.98.3). Genes: hemN (HHL17_03380, A0A848GGQ2)
  coproporphyrinogen III + 2 S-adenosyl-L-methionine = protoporphyrinogen IX + 2 5'-deoxyadenosine + 2 L-methionine + 2 CO2 [RHEA:15425]
